MapMan bin: Chromatin organisation > nucleosome remodeling > INO80 chromatin remodeling complex
Species: Sorghum bicolor
Database: MapMan bin assignment (PLAZA 5.0)
Identifier: 12.4.3
Parent bin: Chromatin organisation > nucleosome remodeling
Child terms with annotated genes: Chromatin organisation > nucleosome remodeling > INO80 chromatin remodeling complex > ATPase component Ino80 (1); Chromatin organisation > nucleosome remodeling > INO80 chromatin remodeling complex > component ARP5 (1); Chromatin organisation > nucleosome remodeling > INO80 chromatin remodeling complex > component ARP8 (1); Chromatin organisation > nucleosome remodeling > INO80 chromatin remodeling complex > component IES6 (1); Chromatin organisation > nucleosome remodeling > INO80 chromatin remodeling complex > component IES2 (2)

Chromatin organisation > nucleosome remodeling > INO80 chromatin remodeling complex > ATPase component Ino80 (1):
- LOC8082649 (DNA helicase INO80)

Chromatin organisation > nucleosome remodeling > INO80 chromatin remodeling complex > component ARP5 (1):
- LOC8073310 (actin-related protein 5)

Chromatin organisation > nucleosome remodeling > INO80 chromatin remodeling complex > component ARP8 (1):
- LOC8070289 (actin-related protein 8)

Chromatin organisation > nucleosome remodeling > INO80 chromatin remodeling complex > component IES6 (1):
LOC8086465

Chromatin organisation > nucleosome remodeling > INO80 chromatin remodeling complex > component IES2 (2):
- LOC8068839 (eukaryotic translation initiation factor 5B)
- LOC8057081 (uncharacterized LOC8057081)
